One subsystem of EMBL GEMs Mesorhizobium alhagi CCNWXJ12 2, a genome-scale metabolic model of Mesorhizobium alhagi CCNWXJ12 2: 13 reactions and 17 genes.
The model file names no subsystems; reactions are grouped by the subsystem or pathway that their identifiers have in BiGG, VMH, KEGG or MetaCyc, so a group may be only a fragment of its pathway.

reaction | equation | compartment | EC | gene rule | PMID
Aspartate kinase | L-Aspartate + ATP <=> 4-Phospho-L-aspartate + ADP | cytosol | 2.7.2.4 | WP_008835158.1 | -
Aspartate-semialdehyde dehydrogenase | L-Aspartate 4-semialdehyde + NADP+ + Phosphate <=> 4-Phospho-L-aspartate + H+ + NADPH | cytosol | 1.2.1.11 | WP_008834466.1 | -
L-allo-threonine dehydrogenase | L-Allo-threonine + NADP+ <=> L-2-Amino-3-oxobutanoate + H+ + NADPH | cytosol | 1.1.1.381 | WP_008836284.1 | -
Homoserine dehydrogenase (NADPH) | L-Homoserine + NADP+ <=> L-Aspartate 4-semialdehyde + H+ + NADPH | cytosol | 1.1.1.3 | WP_008838124.1 or WP_040588930.1 | -
Dihydrodipicolinate synthase | L-Aspartate 4-semialdehyde + Pyruvate => 2,3-Dihydrodipicolinate + H+ + 2 H2O | cytosol | - | WP_008836117.1 or WP_008836986.1 or WP_008839033.1 | -
Dihydrodipicolinate reductase (NADPH) | 2,3-Dihydrodipicolinate + H+ + NADPH => NADP+ + 2,3,4,5-Tetrahydrodipicolinate | cytosol | 1.3.1.26 | WP_008833891.1 | -
Tetrahydrodipicolinate succinylase | H2O + Succinyl-CoA + 2,3,4,5-Tetrahydrodipicolinate => CoA + N-Succinyl-2-L-amino-6-oxoheptanedioate | cytosol | 2.3.1.117 | WP_008833941.1 or WP_008833995.1 | -
Succinyldiaminopimelate transaminase | 2-Oxoglutarate + N-Succinyl-LL-2,6-diaminoheptanedioate <=> L-Glutamate + N-Succinyl-2-L-amino-6-oxoheptanedioate | cytosol | 2.6.1.17 | - | -
Homoserine kinase | ATP + L-Homoserine => ADP + H+ + O-Phospho-L-homoserine | cytosol | 2.7.1.39 | WP_008839357.1 | -
Threonine synthase | H2O + O-Phospho-L-homoserine => Phosphate + L-Threonine | cytosol | 4.2.3.1 | WP_008839365.1 or WP_008839758.1 | -
Succinyl-diaminopimelate desuccinylase | H2O + N-Succinyl-LL-2,6-diaminoheptanedioate => LL-2,6-Diaminoheptanedioate + Succinate | cytosol | 3.5.1.18 | WP_008833999.1 or WP_008837361.1 | -
Diaminopimelate epimerase | LL-2,6-Diaminoheptanedioate <=> Meso-2,6-Diaminoheptanedioate | cytosol | 5.1.1.7 | - | -
Diaminopimelate decarboxylase | Meso-2,6-Diaminoheptanedioate + H+ => CO2 + L-Lysine | cytosol | 4.1.1.20 | WP_008835064.1 | -

Genes: WP_008834466.1, WP_008835158.1, WP_008836284.1, WP_008835064.1, WP_008833891.1, WP_008836117.1, WP_008836986.1, WP_008839033.1, WP_008838124.1, WP_040588930.1, WP_008839357.1, WP_008833999.1, WP_008837361.1, WP_008833941.1, WP_008833995.1, WP_008839365.1, WP_008839758.1

Subsystem: Threonine and Lysine Metabolism